# Sulfur metabolism - Nocardioides sp. JS614
KEGG pathway nca00920
Organism: Nocardioides sp. JS614 (Prokaryotes > Bacteria > Actinomycetota > Nocardioides)
Genes are placed on KEGG's reference pathway by orthology. The organism may not use every step.
Class: Metabolism > Energy metabolism

Sulfur is an essential element for life and the metabolism of organic sulfur compounds plays an important role in the global sulfur cycle. Sulfur occurs in various oxidation states ranging from +6 in sulfate to -2 in sulfide (H2S). Sulfate reduction can occur in both an energy consuming assimilatory pathway and an energy producing dissimilatory pathway. The assimilatory pathway, which is found in a wide range of organisms, produces reduced sulfur compounds for the biosynthesis of S-containing amino acids and does not lead to direct excretion of sulfide. In the dissimilatory pathway, which is restricted to obligatory anaerobic bacterial and archaeal lineages, sulfate (or sulfur) is the terminal electron acceptor of the respiratory chain producing large quantities of inorganic sulfide. Both pathways start from the activation of sulfate by reaction with ATP to form adenylyl sulfate (APS). In the assimilatory pathway APS is converted to 3'-phosphoadenylyl sulfate (PAPS) and then reduced to sulfite, and sulfite is further reduced to sulfide by the assimilatory sulfite reductase. In the dissimilatory pathway APS is directly reduced to sulfite, and sulfite is further reduced to sulfide by the dissimilatory sulfite reductase. The capacity for oxidation of sulfur is quite widespread among bacteria and archaea, comprising phototrophs and chemolithoautotrophs. The SOX (sulfur-oxidation) system is a well-known sulfur oxidation pathway and is found in both photosynthetic and non-photosynthetic sulfur-oxidizing bacteria. Green sulfur bacteria and purple sulfur bacteria carry out anoxygenic photosynthesis with reduced sulfur compounds such as sulfide and elemental sulfur, as well as thiosulfate (in some species with the SOX system), as the electron donor for photoautotrophic growth. In some chemolithoautotrophic sulfur oxidizers (such as Thiobacillus denitrificans), it has been suggested that dissimilatory sulfur reduction enzymes operate in the reverse direction, forming a sulfur oxidation pathway from sulfite to APS and then to sulfate.

Cysteine biosynthesis, serine => cysteine (module M00021, complete in this genome):
Step 1: L-Serine => O-Acetyl-L-serine. L-Serine + Acetyl-CoA <=> O-Acetyl-L-serine + CoA (R00586, EC 2.3.1.30). Catalysed by serine O-acetyltransferase: Noca_4306.
Step 2: O-Acetyl-L-serine + Hydrogen sulfide => L-Cysteine. O-Acetyl-L-serine + Hydrogen sulfide <=> L-Cysteine + Acetate (R00897, EC 2.5.1.47). Catalysed by cysteine synthase: Noca_4307, Noca_1627.

Assimilatory sulfate reduction, sulfate => H2S (module M00176, partly present):
Step 1: Sulfate <=> Adenylyl sulfate. ATP + Sulfate <=> Diphosphate + Adenylyl sulfate (R00529, EC 2.7.7.4). Catalysed by sulfate adenylyltransferase subunit 1: Noca_4208; sulfate adenylyltransferase subunit 2: Noca_4207.
Step 2: Adenylyl sulfate => 3'-Phosphoadenylyl sulfate. Reaction R00509. No gene is listed for this step.
Step 3: 3'-Phosphoadenylyl sulfate => Sulfite. Thioredoxin + 3'-Phosphoadenylyl sulfate <=> Thioredoxin disulfide + Sulfite + Adenosine 3',5'-bisphosphate (R02021, EC 1.8.4.8). Catalysed by phosphoadenosine phosphosulfate reductase: Noca_3794, Noca_2349, Noca_4821, Noca_4834.
Step 4: Sulfite <=> Hydrogen sulfide. Hydrogen sulfide + 6 Oxidized ferredoxin + 3 H2O <=> Sulfite + 6 Reduced ferredoxin + 6 H+ (R00859, EC 1.8.7.1). Catalysed by sulfite reductase (ferredoxin): Noca_2351, Noca_3793.

Further reactions:
- 3'-Phosphoadenylyl sulfate => Adenylyl sulfate. 3'-Phosphoadenylyl sulfate + H2O <=> Adenylyl sulfate + Orthophosphate (R00508, EC 3.1.3.7). Catalysed by 3'(2'), 5'-bisphosphate nucleotidase: Noca_0913.
- O-Succinyl-L-homoserine + Hydrogen sulfide => Succinate + L-Homocysteine. O-Succinyl-L-homoserine + Hydrogen sulfide <=> L-Homocysteine + Succinate (R01288, EC 2.5.1.48). Catalysed by cystathionine gamma-synthase: Noca_0976, Noca_3292.
- Hydrogen sulfide => Polysulfide. n Hydrogen sulfide + n Quinone <=> Polysulfide + n Hydroquinone (R10152, EC 1.8.5.4). Catalysed by sulfide:quinone oxidoreductase: Noca_3036, Noca_1673.
- Thiosulfate => Sulfite. Thiosulfate + Cyanide ion <=> Sulfite + Thiocyanate (R01931, EC 2.8.1.1). Catalysed by thiosulfate/3-mercaptopyruvate sulfurtransferase: Noca_2918, Noca_4230.
- L-Homoserine => O-Succinyl-L-homoserine. Succinyl-CoA + L-Homoserine <=> CoA + O-Succinyl-L-homoserine (R01777, EC 2.3.1.46). Catalysed by homoserine O-acetyltransferase/O-succinyltransferase: Noca_3630.
- Alkanesulfonate => Sulfite. Alkanesulfonate + Reduced FMN + Oxygen <=> Aldehyde + FMN + Sulfite + H2O (R07210, EC 1.14.14.5). Catalysed by FMN reductase: Noca_2598.
- Methanesulfonic acid => Sulfite. Methanesulfonic acid + Reduced FMN + Oxygen <=> FMN + Sulfite + H2O + Formaldehyde (R10206, EC 1.14.14.34, 1.14.14.5). Catalysed by FMN reductase: Noca_2598.

Other genes on the map:
- Noca_0538: sulfate ABC transporter, periplasmic sulfate-binding protein [K23163]
- Noca_0539: sulfate ABC transporter, inner membrane subunit CysT [K02046]
- Noca_0540: sulfate ABC transporter, inner membrane subunit [K02047]
- Noca_0541: sulfate ABC transporter, ATPase subunit [K02045; EC 7.3.2.3]

Modules complete in this genome:
- Cysteine biosynthesis, serine => cysteine (M00021)
- Sulfur reduction, sulfur => sulfide (M00986)
